Organism: Pedobacter roseus. Proteins placed by automatic annotation (unreviewed entries).

Member: lipid IVA 3-deoxy-D-manno-octulosonic acid transferase (EC 2.4.99.12). Genes: H9L23_26360 (A0A7G9QPB2)
  lipid IVA (E. coli) + CMP-3-deoxy-beta-D-manno-octulosonate = alpha-Kdo-(2->6)-lipid IVA (E. coli) + CMP + H(+) [RHEA:28066]

Pathway: LPS core biosynthesis (bacterial outer membrane biogenesis) in Pedobacter roseus.
